Organism: Aquilegia oxysepala
Source: MapMan bin assignment (PLAZA 5.0)

Genes assigned to this bin (4):
Aqoxy1G03101, Aqoxy3G01044, Aqoxy7G03949, Aqoxy7G03950

MapMan bin: Carbohydrate metabolism > nucleotide sugar biosynthesis > UDP-D-glucuronic acid biosynthesis > myo-inositol oxidation pathway (MIOP) > myo-inositol oxygenase
Identifier: 3.13.3.2.1
Parent bin: Carbohydrate metabolism > nucleotide sugar biosynthesis > UDP-D-glucuronic acid biosynthesis > myo-inositol oxidation pathway (MIOP)
